L-arginine biosynthesis in Blastomyces silverae

Class: Amino-acid biosynthesis. Proteins placed by automatic annotation (unreviewed entries).

Sub-pathway: L-arginine from L-ornithine and carbamoyl phosphate
Step 3 of 3: argininosuccinate lyase (EC 4.3.2.1). Genes: EMPG_11934 (A0A0H1BVL2)
  2-(N(omega)-L-arginino)succinate = fumarate + L-arginine [RHEA:24020]

Sub-pathway: N(2)-acetyl-L-ornithine from L-glutamate
Step 1 of 4: amino-acid N-acetyltransferase (EC 2.3.1.1). Genes: EMPG_10812 (A0A0H1B3Z0)
  L-glutamate + acetyl-CoA = N-acetyl-L-glutamate + CoA + H(+) [RHEA:24292]
Step 1 of 4: amino-acid N-acetyltransferase (EC 2.3.1.1); glutamate N-acetyltransferase (EC 2.3.1.35). Genes: EMPG_16374 (A0A0H1B9N9)
  L-glutamate + acetyl-CoA = N-acetyl-L-glutamate + CoA + H(+) [RHEA:24292]
  N(2)-acetyl-L-ornithine + L-glutamate = N-acetyl-L-glutamate + L-ornithine [RHEA:15349]

Not placed at a step:
Other members. Genes: EMPG_16992 (A0A0H1B7W4), EMPG_16781 (A0A0H1B8F7)
